Glycine, serine, alanine, and threonine metabolism in Paeniclostridium sordellii CBA7122
Subsystem of AGORA2 Paeniclostridium sordellii CBA7122, a genome-scale metabolic model of Paeniclostridium sordellii CBA7122, version 2.01. It holds 11 reactions and 11 genes.
Reactions are grouped by the subsystem they have in other AGORA2 strains.

1. aspartate-semialdehyde dehydrogenase, EC 1.2.1.11
   L-Aspartate 4-semialdehyde + Nicotinamide adenine dinucleotide phosphate + hydrogenphosphate ⇌ 4-Phospho-L-aspartate + proton + Nicotinamide adenine dinucleotide phosphate - reduced  (cytoplasm)
   Genes: Paeniclostridium_sordellii_CBA7122__.RAST.CDS.909
   MetaNetX MNXR832

2. aspartate kinase, EC 2.7.2.4
   L-aspartate + ATP ⇌ 4-Phospho-L-aspartate + ADP  (cytoplasm)
   Genes: Paeniclostridium_sordellii_CBA7122__.RAST.CDS.773
   MetaNetX MNXR861

3. Phosphoserine Phosphatase (L-Serine), EC 3.1.3.3
   Water + O-Phospho-L-serine → hydrogenphosphate + L-serine  (cytoplasm)
   Genes: Paeniclostridium_sordellii_CBA7122__.RAST.CDS.3173
   Rhea 21211; KEGG R00582; MetaNetX MNXR103260

4. Glycine Hydroxymethyltransferase, Reversible, EC 2.1.2.1
   L-serine + 5,6,7,8-Tetrahydrofolate ⇌ Glycine + Water + 5,10-Methylenetetrahydrofolate  (cytoplasm)
   Genes: Paeniclostridium_sordellii_CBA7122__.RAST.CDS.2976
   Rhea 15484; KEGG R00945; MetaNetX MNXR100142

5. glycine-cleavage complex, EC 1.4.4.2
   Glycine + proton + Lipoylprotein → S-Aminomethyldihydrolipoylprotein + Carbon dioxide  (cytoplasm)
   Genes: Paeniclostridium_sordellii_CBA7122__.RAST.CDS.1019 or Paeniclostridium_sordellii_CBA7122__.RAST.CDS.1018
   MetaNetX MNXR55549

6. glycine cleavage complex, EC 2.1.2.10
   S-Aminomethyldihydrolipoylprotein + 5,6,7,8-Tetrahydrofolate → Dihydrolipolprotein + 5,10-Methylenetetrahydrofolate + Ammonium  (cytoplasm)
   Genes: unknown gene and Paeniclostridium_sordellii_CBA7122__.RAST.CDS.3045
   MetaNetX MNXR82977

7. glycine-cleavage complex, EC 1.8.1.4
   Dihydrolipolprotein + Nicotinamide adenine dinucleotide → proton + Lipoylprotein + Nicotinamide adenine dinucleotide - reduced  (cytoplasm)
   Genes: Paeniclostridium_sordellii_CBA7122__.RAST.CDS.3051 or (unknown gene and Paeniclostridium_sordellii_CBA7122__.RAST.CDS.3045) or (Paeniclostridium_sordellii_CBA7122__.RAST.CDS.3045 and Paeniclostridium_sordellii_CBA7122__.RAST.CDS.1018 and Paeniclostridium_sordellii_CBA7122__.RAST.CDS.1019)
   MetaNetX MNXR2572

8. glycine C-acetyltransferase, EC 2.3.1.29
   Acetyl-CoA + Glycine ⇌ L-2-amino-3-oxobutanoic acid + Coenzyme A  (cytoplasm)
   Genes: Paeniclostridium_sordellii_CBA7122__.RAST.CDS.3332
   MetaNetX MNXR69171

9. L-threonine dehydrogenase, EC 1.1.1.103
   Nicotinamide adenine dinucleotide + L-threonine → L-2-amino-3-oxobutanoic acid + proton + Nicotinamide adenine dinucleotide - reduced  (cytoplasm)
   Genes: Paeniclostridium_sordellii_CBA7122__.RAST.CDS.3333
   MetaNetX MNXR69968

10. L-Threonine Deaminase, EC 4.3.1.19
   L-threonine → 2-Oxobutanoate + Ammonium  (cytoplasm)
   Genes: Paeniclostridium_sordellii_CBA7122__.RAST.CDS.547
   KEGG R00996; MetaNetX MNXR104714

11. 2-Oxobutanoate Dehydrogenase, Cytosolic
   2-Oxobutanoate + Coenzyme A + Nicotinamide adenine dinucleotide → Carbon dioxide + Nicotinamide adenine dinucleotide - reduced + Propanoyl-CoA  (cytoplasm)
   MetaNetX MNXR102133

Genes: Paeniclostridium_sordellii_CBA7122__.RAST.CDS.909, Paeniclostridium_sordellii_CBA7122__.RAST.CDS.773, Paeniclostridium_sordellii_CBA7122__.RAST.CDS.1019, Paeniclostridium_sordellii_CBA7122__.RAST.CDS.1018, Paeniclostridium_sordellii_CBA7122__.RAST.CDS.3045, Paeniclostridium_sordellii_CBA7122__.RAST.CDS.3051, Paeniclostridium_sordellii_CBA7122__.RAST.CDS.2976, Paeniclostridium_sordellii_CBA7122__.RAST.CDS.3332, Paeniclostridium_sordellii_CBA7122__.RAST.CDS.3173, Paeniclostridium_sordellii_CBA7122__.RAST.CDS.3333, Paeniclostridium_sordellii_CBA7122__.RAST.CDS.547